DUMP biosynthesis in Corallococcus carmarthensis

Class: Pyrimidine metabolism. Proteins placed by automatic annotation (unreviewed entries).

Sub-pathway: dUMP from dCTP (dUTP route)
Step 2 of 2: dUTP diphosphatase (EC 3.6.1.23). Genes: dut (D7X32_34100, A0A3A8JXT2)
  dUTP + H2O = dUMP + diphosphate + H(+) [RHEA:10248]
